Organism: Afipia carboxidovorans OM5, genome GCF_000218565.1 (Alphaproteobacteria); 6 of 9 orthologous groups of one pathway present.

- UbiA, 4-hydroxybenzoate polyprenyltransferase (COG0382; EC 2.5.1.39): OCA5_RS04330 (WP_012564388.1, 311 aa)
- UbiD, 3-polyprenyl-4-hydroxybenzoate decarboxylase catalytic subunit (COG0043; EC 4.1.1.98): OCA5_RS14720 (WP_193777131.1, 508 aa)
- UbiX, 3-polyprenyl-4-hydroxybenzoate decarboxylase partner subunit (COG0163; EC 2.5.1.129): OCA5_RS10050 (WP_012563175.1, 200 aa)
- UbiH, 2-polyprenyl-6-methoxyphenol hydroxylase (COG0654; EC 1.14.13.240): OCA5_RS00900 (WP_012561526.1, 406 aa), OCA5_RS09225 (WP_193372381.1, 397 aa), OCA5_RS10150 (WP_012563154.1, 426 aa), OCA5_RS12480 (WP_012562674.1, 394 aa)
- AarF, Probable protein kinase of UbiI (COG0661): OCA5_RS00220 (WP_012561666.1, 524 aa)
- UbiG, 2-polyprenyl-6-hydroxyphenol methylase (COG2227; EC 2.1.1.222): OCA5_RS02100 (WP_012561276.1, 254 aa), OCA5_RS10595 (WP_013913164.1, 256 aa)
Not found in this genome: UbiC (COG3161), COQ7 (COG2941), COQ4 (COG5031)

Pathway or system: Ubiquinone biosynthesis.
